Organism: Tsukamurella spumae. Proteins placed by automatic annotation (unreviewed entries).

Sub-pathway: D-glyceraldehyde 3-phosphate and glycerone phosphate from D-glucose
Step 2 of 4: glucose-6-phosphate isomerase (EC 5.3.1.9). Genes: pgi (HF999_03800, A0A846WZI3)
  alpha-D-glucose 6-phosphate = beta-D-fructose 6-phosphate [RHEA:11816]
Step 4 of 4: fructose-bisphosphate aldolase (EC 4.1.2.13). Genes: fbaA (HF999_01690, A0A846WZA8)
  beta-D-fructose 1,6-bisphosphate = D-glyceraldehyde 3-phosphate + dihydroxyacetone phosphate [RHEA:14729]

Sub-pathway: D-glyceraldehyde 3-phosphate from glycerone phosphate
Step 1 of 1: triose-phosphate isomerase (EC 5.3.1.1). Genes: tpiA (HF999_20375, A0A846X4V8)
  D-glyceraldehyde 3-phosphate = dihydroxyacetone phosphate [RHEA:18585]

Sub-pathway: pyruvate from D-glyceraldehyde 3-phosphate
Step 2 of 5: phosphoglycerate kinase (EC 2.7.2.3). Genes: pgk (HF999_20370, A0A846X8C9)
  (2R)-3-phosphoglycerate + ATP = (2R)-3-phospho-glyceroyl phosphate + ADP [RHEA:14801]
Step 3 of 5: phosphoglycerate mutase (2,3-diphosphoglycerate-dependent) (EC 5.4.2.11); phosphoglycerate mutase (2,3-diphosphoglycerate-independent) (EC 5.4.2.12). Genes: gpmA (HF999_02215, A0A846WWG6)
  (2R)-2-phosphoglycerate = (2R)-3-phosphoglycerate [RHEA:15901]
Step 4 of 5: phosphopyruvate hydratase (EC 4.2.1.11). Genes: eno (HF999_02915, A0A846WZ14), eno (HF999_07525, A0A846X0U7)
  (2R)-2-phosphoglycerate = phosphoenolpyruvate + H2O [RHEA:10164]
Step 5 of 5: pyruvate kinase (EC 2.7.1.40). Genes: HF999_21825 (A0A846X698)
  pyruvate + ATP = phosphoenolpyruvate + ADP + H(+) [RHEA:18157]

Not placed at a step:
Other members. Genes: HF999_17745 (A0A846X3K2), HF999_20810 (A0A846X6V3), HF999_22070 (A0A846X8X1)

Pathway: glycolysis (carbohydrate degradation) in Tsukamurella spumae.
